Organism: Cellulomonas hominis. Proteins placed by automatic annotation (unreviewed entries).

Sub-pathway: 5-phospho-alpha-D-ribose 1-diphosphate from D-ribose 5-phosphate (route I)
Step 1 of 1: ribose-phosphate diphosphokinase (EC 2.7.6.1). Genes: prs (CHO01_23900, A0A511FFA9)
  D-ribose 5-phosphate + ATP = 5-phospho-alpha-D-ribose 1-diphosphate + AMP + H(+) [RHEA:15609]

Pathway: 5-phospho-alpha-D-ribose 1-diphosphate biosynthesis (metabolic intermediate biosynthesis) in Cellulomonas hominis.
